Pathway: Pertussis - Miniopterus natalensis (Natal long-fingered bat)
KEGG pathway mna05133
Organism: Miniopterus natalensis (Natal long-fingered bat) (Eukaryotes > Animals > Mammals > Chiroptera)
The steps and any description are KEGG's general ones. This genome's genes are matched to them by orthology.
Class: Human Diseases > Infectious disease: bacterial

[Interactions and regulation (reference wiring, genes placed by orthology)]
* ATP is linked to RHOA (relation type not given).
* RHOA indirectly activates CFL1/CFL2.
* Potassium cation is linked to the complex of CASP1 + NLRP3 + PYCARD (relation type not given).
* The complex of CASP1 + NLRP3 + PYCARD activates IL1B.
* 3',5'-Cyclic AMP is linked to MAPK12 group (MAPK12, MAPK11, MAPK13, MAPK14) and MAPK1/MAPK3 (relation type not given).
* MAPK12 group activates FOS/JUN by phosphorylation.
* MAPK1/MAPK3 activates FOS/JUN by phosphorylation.
* SERPING1 inhibits the complex of C1R + C1S + C1QA/C1QB/C1QC.
* The complex of C1R + C1S + C1QA/C1QB/C1QC activates the complex of 107538990 [C4] + C2.
* The complex of 107538990 [C4] + C2 indirectly activates C3 and C5.
* C4BPA/C4BPB inhibits 107538990 [C4].
* IRF1 induces expression of IL12A/IL12B.
* IRF8 induces expression of IL12A/IL12B.
* TLR4 activates the complex of MYD88 + TIRAP and TICAM2.
* TLR4 indirectly activates MAPK1/MAPK3 and GNAI1/GNAI2/GNAI3 by phosphorylation.
* TICAM2 activates TICAM1.
* TICAM1 indirectly activates IRF3.
* GNAI1/GNAI2/GNAI3 indirectly activates MAPK12 group, MAPK8/MAPK9/MAPK10 and MAPK1/MAPK3 by phosphorylation.
* MAPK8/MAPK9/MAPK10 activates FOS/JUN by phosphorylation.
* MYD88 activates the complex of IRAK1 + IRAK4.
* The complex of IRAK1 + IRAK4 activates TRAF6.
* TRAF6 indirectly activates MAPK12 group and MAPK8/MAPK9/MAPK10 by phosphorylation.
* TRAF6 indirectly activates NFKB1/RELA.
* NOD1 indirectly activates IL1A/IL1B.
* IL1A/IL1B indirectly activates NOS2.

[Genes]
* C1R (107544003): complement C1r subcomponent isoform X1 [K01330; EC 3.4.21.41]
* C1S (107544114): complement C1s subcomponent [K01331; EC 3.4.21.42]
* C2 (107538982): complement C2 [K01332; EC 3.4.21.43]
* CASP1 (107532340): caspase-1-like [K01370; EC 3.4.22.36]
* CALML4 (107525969): calmodulin-like protein 4 [K02183]
* CALM1 (107531584): calmodulin [K02183]
* CALM3 (107536794): calmodulin [K02183]
* CALML6 (107540147): calmodulin-like protein 6 [K02183]
* CALML3 (107542429): calmodulin-like protein 3 [K02183]
* CALML5 (107542435): calmodulin-like protein 5 [K02183]
* CALM2 (107544318): calmodulin isoform X1 [K02183]
* CASP3 (107535740): caspase-3 [K02187; EC 3.4.22.56]
* NFKB1 (107545508): nuclear factor NF-kappa-B p105 subunit isoform X1 [K02580]
* TNF (107538974): tumor necrosis factor [K03156]
* TRAF6 (107531990): TNF receptor-associated factor 6 [K03175; EC 2.3.2.27]
* C1QA (107538383): complement C1q subcomponent subunit A [K03986]
* C1QB (107538377): complement C1q subcomponent subunit B [K03987]
* C1QC (107538381): complement C1q subcomponent subunit C [K03988]
* 107538990: complement C4-B-like isoform X1 [K03989]
* C3 (107525753): complement C3 [K03990]
* C5 (107537619): complement C5 [K03994]
* SERPING1 (107527711): plasma protease C1 inhibitor [K04001]
* C4BPA (107539517): C4b-binding protein alpha chain [K04002]
* C4BPB (107539505): C4b-binding protein beta chain [K04003]
* MAPK1 (107530451): mitogen-activated protein kinase 1 [K04371; EC 2.7.11.24]
* MAPK3 (107541504): LOW QUALITY PROTEIN: mitogen-activated protein kinase 3 [K04371; EC 2.7.11.24]
* FOS (107533821): LOW QUALITY PROTEIN: proto-oncogene c-Fos [K04379]
* IL1A (107528654): interleukin-1 alpha [K04383]
* CD14 (107537994): monocyte differentiation antigen CD14 [K04391]
* CASP7 (107536472): caspase-7 [K04397; EC 3.4.22.60]
* MAPK8 (107527953): mitogen-activated protein kinase 8 isoform X1 [K04440; EC 2.7.11.24]
* MAPK9 (107528432): mitogen-activated protein kinase 9 isoform X1 [K04440; EC 2.7.11.24]
* MAPK10 (107537133): mitogen-activated protein kinase 10 isoform X1 [K04440; EC 2.7.11.24]
* MAPK12 (107536041): mitogen-activated protein kinase 12 [K04441; EC 2.7.11.24]
* MAPK11 (107536051): mitogen-activated protein kinase 11 [K04441; EC 2.7.11.24]
* MAPK13 (107545565): mitogen-activated protein kinase 13 [K04441; EC 2.7.11.24]
* MAPK14 (107545613): mitogen-activated protein kinase 14 isoform X1 [K04441; EC 2.7.11.24]
* JUN (107536966): transcription factor AP-1 [K04448]
* RHOA (107529450): transforming protein RhoA [K04513]
* IL1B (107528631): interleukin-1 beta [K04519]
* GNAI1 (107540752): guanine nucleotide-binding protein G(i) subunit alpha-1 [K04630]
* GNAI2 (107545079): guanine nucleotide-binding protein G(i) subunit alpha-2 [K04630]
* GNAI3 (107545320): guanine nucleotide-binding protein G(k) subunit alpha [K04630]
* MYD88 (107524328): myeloid differentiation primary response protein MyD88 [K04729]
* IRAK1 (107538794): interleukin-1 receptor-associated kinase 1 [K04730; EC 2.7.11.1]
* IRAK4 (107528202): interleukin-1 receptor-associated kinase 4 isoform X1 [K04733; EC 2.7.11.1]
* RELA (107533544): transcription factor p65 [K04735]
* LY96 (107539504): lymphocyte antigen 96 isoform X1 [K05400]
* TIRAP (107530599): toll/interleukin-1 receptor domain-containing adapter protein [K05403]
* IL6 (107540295): interleukin-6 [K05405]
* IL12A (107539273): interleukin-12 subunit alpha [K05406]
* TICAM2 (107546513): TIR domain-containing adapter molecule 2 [K05409]
* IRF3 (107531880): interferon regulatory factor 3 [K05411]
* IL12B (107537877): interleukin-12 subunit beta [K05425]
* IL23A (107546155): interleukin-23 subunit alpha [K05426]
* IL10 (107539442): interleukin-10 [K05443]
* 107534486: alveolar macrophage chemotactic factor 2-like [K05506]
* ITGB1 (107525073): integrin beta-1 [K05719]
* CFL1 (107533619): cofilin-1 [K05765]
* CFL2 (107542803): cofilin-2 [K05765]
* TICAM1 (107525658): TIR domain-containing adapter molecule 1 [K05842]
* ITGAM (107540812): integrin alpha-M [K06461]
* ITGB2 (107543669): integrin beta-2 [K06464]
* ITGA5 (107541067): integrin alpha-5 [K06484]
* NOD1 (107544418): nucleotide-binding oligomerization domain-containing protein 1 [K08727]
* IRF1 (107525061): interferon regulatory factor 1 [K09444]
* CXCL8 (107534494): interleukin-8 [K10030]
* 107523870: pulmonary surfactant-associated protein A-like isoform X1 [K10067]
* IRF8 (107525715): interferon regulatory factor 8 [K10155]
* TLR4 (107537636): toll-like receptor 4 [K10160]
* PYCARD (107540813): apoptosis-associated speck-like protein containing a CARD isoform X1 [K12799]
* NLRP3 (107529863): NACHT, LRR and PYD domains-containing protein 3 [K12800]
* NOS2 (107533063): nitric oxide synthase, inducible [K13241; EC 1.14.13.39]
